Organism: Oryza sativa Kitaake
Source: MapMan bin assignment (PLAZA 5.0)

Preinitiation (21):
OsKitaake01g046800, OsKitaake01g128600, OsKitaake01g200800, OsKitaake01g281200, OsKitaake01g404800, OsKitaake02g298300, OsKitaake02g358200, OsKitaake02g358800, OsKitaake02g368100, OsKitaake03g066200, OsKitaake03g346300, OsKitaake04g032900, OsKitaake05g082600, OsKitaake05g205200, OsKitaake06g061100, OsKitaake07g238400, OsKitaake08g035500, OsKitaake10g089200, OsKitaake10g140800, OsKitaake11g134900, OsKitaake12g176500

Initiation (11):
OsKitaake01g103300, OsKitaake03g149300, OsKitaake05g031700, OsKitaake05g183400, OsKitaake05g190200, OsKitaake06g081600, OsKitaake07g281700, OsKitaake08g097600, OsKitaake09g180700, OsKitaake11g015200, OsKitaake12g018300

Elongation (27):
OsKitaake01g073600, OsKitaake01g106600, OsKitaake01g413100, OsKitaake02g184000, OsKitaake02g258800, OsKitaake02g351500, OsKitaake02g353900, OsKitaake02g373800, OsKitaake02g394200, OsKitaake03g024300, OsKitaake03g088100, OsKitaake03g370900, OsKitaake04g229700, OsKitaake05g009000, OsKitaake05g046100, OsKitaake05g131100, OsKitaake06g263900, OsKitaake07g110100, OsKitaake08g042700, OsKitaake08g180900, OsKitaake08g236300, OsKitaake09g167800, OsKitaake09g205200, OsKitaake11g058800, OsKitaake11g172700,
OsKitaake12g054400, OsKitaake12g081600

Maturation (7):
OsKitaake02g054900, OsKitaake03g403900, OsKitaake04g168500, OsKitaake04g241100, OsKitaake05g243600, OsKitaake10g139700, OsKitaake11g036200

Telomere (14):
OsKitaake02g342100, OsKitaake02g353800, OsKitaake02g384200, OsKitaake03g127400, OsKitaake03g189600, OsKitaake04g161000, OsKitaake07g039800, OsKitaake07g285900, OsKitaake09g080000, OsKitaake10g114200, OsKitaake10g114300, OsKitaake11g041300, OsKitaake11g134300, OsKitaake12g101500

Endoreduplication (2):
OsKitaake03g135800, OsKitaake09g033300

MapMan bin: Cell cycle organisation > DNA replication
Identifier: 13.2
Parent bin: Cell cycle organisation
Child terms with annotated genes: Cell cycle organisation > DNA replication > preinitiation (21); Cell cycle organisation > DNA replication > initiation (11); Cell cycle organisation > DNA replication > elongation (27); Cell cycle organisation > DNA replication > maturation (7); Cell cycle organisation > DNA replication > telomere replication (14); Cell cycle organisation > DNA replication > endoreduplication (2)
